A KEGG organism pathway
Organism: Candidatus Njordibacter sp. Uisw_002 (Prokaryotes > Bacteria > other Gammaproteobacteria > Njordibacter)
Genes are placed on KEGG's reference pathway by orthology. The organism may not use every step.
Only part of this genome's gene assignments is listed here.

Reaction sequence 1:
1. Pantothenate => D-4'-Phosphopantothenate. ATP + Pantothenate <=> ADP + D-4'-Phosphopantothenate (R03018, EC 2.7.1.33). Catalysed by type III pantothenate kinase: ABXT42_10090.
2. D-4'-Phosphopantothenate => (R)-4'-Phosphopantothenoyl-L-cysteine. CTP + D-4'-Phosphopantothenate + L-Cysteine <=> CMP + Diphosphate + (R)-4'-Phosphopantothenoyl-L-cysteine (R04231, EC 6.3.2.5). Catalysed by phosphopantothenoylcysteine decarboxylase / phosphopantothenate---cysteine ligase: coaBC (ABXT42_00355).
3. (R)-4'-Phosphopantothenoyl-L-cysteine => Pantetheine 4'-phosphate. (R)-4'-Phosphopantothenoyl-L-cysteine <=> Pantetheine 4'-phosphate + CO2 (R03269, EC 4.1.1.36). Catalysed by phosphopantothenoylcysteine decarboxylase / phosphopantothenate---cysteine ligase: coaBC.
4. Pantetheine 4'-phosphate <=> Dephospho-CoA. ATP + Pantetheine 4'-phosphate <=> Diphosphate + Dephospho-CoA (R03035, EC 2.7.7.3). Catalysed by pantetheine-phosphate adenylyltransferase: coaD (ABXT42_00375).
5. Dephospho-CoA => CoA. ATP + Dephospho-CoA <=> ADP + CoA (R00130, EC 2.7.1.24). Catalysed by dephospho-CoA kinase: coaE (ABXT42_04495).

Reaction sequence 2 (genes listed for only part of it):
1. L-Valine <=> 3-Methyl-2-oxobutanoic acid. L-Valine + 2-Oxoglutarate <=> 3-Methyl-2-oxobutanoic acid + L-Glutamate (R01214, EC 2.6.1.42). Catalysed by branched-chain amino acid aminotransferase: ABXT42_11275.
2. 3-Methyl-2-oxobutanoic acid => 2-Dehydropantoate. 5,10-Methylenetetrahydrofolate + 3-Methyl-2-oxobutanoic acid + H2O <=> Tetrahydrofolate + 2-Dehydropantoate (R01226, EC 2.1.2.11). Catalysed by 3-methyl-2-oxobutanoate hydroxymethyltransferase: panB (ABXT42_01425).
3. 2-Dehydropantoate <=> (R)-Pantoate. (R)-Pantoate + NADP+ <=> 2-Dehydropantoate + NADPH + H+ (R02472, EC 1.1.1.169). Catalysed by 2-dehydropantoate 2-reductase: ABXT42_04000.
4. New starting compound: L-Aspartate => beta-Alanine. Reaction R00489.
5. (R)-Pantoate + beta-Alanine => Pantothenate. ATP + (R)-Pantoate + beta-Alanine <=> AMP + Diphosphate + Pantothenate (R02473, EC 6.3.2.1). Catalysed by pantoate--beta-alanine ligase: panC (ABXT42_01420).

Further reactions:
  3-Aminopropanal => beta-Alanine. 3-Aminopropanal + NAD+ + H2O <=> beta-Alanine + NADH + H+ (R00904, EC 1.2.1.3). Catalysed by aldehyde dehydrogenase (NAD+): ABXT42_07880, ABXT42_07910, ABXT42_08280.
  Pantetheine 4'-phosphate <=> Dephospho-CoA. Dephospho-CoA + H2O <=> Pantetheine 4'-phosphate + AMP (R03036, EC 3.6.1.9). Catalysed by nucleoside triphosphate diphosphatase: mazG (ABXT42_10330).
  CoA + Apo-[acyl-carrier protein] => Acyl-carrier protein + Adenosine 3',5'-bisphosphate. CoA + Apo-[acyl-carrier protein] <=> Adenosine 3',5'-bisphosphate + Acyl-carrier protein (R01625, EC 2.7.8.7). Catalysed by holo-[acyl-carrier protein] synthase: acpS (ABXT42_10350).
  Pyruvate => (S)-2-Acetolactate. (S)-2-Acetolactate + CO2 <=> 2 Pyruvate (R00226, EC 2.2.1.6). Catalysed by acetolactate synthase I/II/III large subunit: ABXT42_02085, ABXT42_03990; acetolactate synthase I/III small subunit: ilvN (ABXT42_02090).
  (S)-2-Acetolactate => (R)-2,3-Dihydroxy-3-methylbutanoate. (R)-2,3-Dihydroxy-3-methylbutanoate + NADP+ <=> (S)-2-Acetolactate + NADPH + H+ (R04439, EC 1.1.1.86). Catalysed by ketol-acid reductoisomerase: ilvC (ABXT42_09300).
  (R)-2,3-Dihydroxy-3-methylbutanoate => 3-Methyl-2-oxobutanoic acid. (R)-2,3-Dihydroxy-3-methylbutanoate <=> 3-Methyl-2-oxobutanoic acid + H2O (R04441, EC 4.2.1.9). Catalysed by dihydroxy-acid dehydratase: ilvD (ABXT42_10455).
  Pantetheine => Pantetheine 4'-phosphate. ATP + Pantetheine <=> ADP + Pantetheine 4'-phosphate (R02971, EC 2.7.1.33). Catalysed by type III pantothenate kinase: ABXT42_10090.
  N-((R)-Pantothenoyl)-L-cysteine => (R)-4'-Phosphopantothenoyl-L-cysteine. ATP + N-((R)-Pantothenoyl)-L-cysteine <=> ADP + (R)-4'-Phosphopantothenoyl-L-cysteine (R04391, EC 2.7.1.33). Catalysed by type III pantothenate kinase: ABXT42_10090.

Name of this pathway: Pantothenate and CoA biosynthesis - Candidatus Njordibacter sp. Uisw_002
KEGG pathway njo00770
Class: Metabolism > Metabolism of cofactors and vitamins

Modules complete in this genome:
  Valine/isoleucine biosynthesis, pyruvate => valine / 2-oxobutanoate => isoleucine (M00019)
  Coenzyme A biosynthesis, pantothenate => CoA (M00120)
